Organism: Chenopodium quinoa
Source: MapMan bin assignment (MapMan store resource 546)

Genes assigned to this bin (2):
- aur62014574-ra
- aur62039387-ra

MapMan bin: Protein modification > glycosylation > N-linked glycosylation > complex N-glycan maturation > class-II alpha-mannosidase II
Identifier: 18.1.1.6.4
Parent bin: Protein modification > glycosylation > N-linked glycosylation > complex N-glycan maturation
